Choline biosynthesis I

Organism: Humulus lupulus var. lupulus
Source: Plant Reactome R-HLP-1119556; GO: choline biosynthetic process (GO:0042425)

Inferred computationally, by protein orthology, from the curated rice pathway; names of forms and residue numbers follow that pathway's proteins.

Part of: Fatty acid and lipid metabolism

Steps in order:

Reaction 1: L-serine->ethanolamine+CO2
Reaction: L-Ser → ETA + CO2
Location: cytosol
Enzyme or catalyst: Homologues of Serine decarboxylase, carboxy-lyase activity (EC 4.1.1)
Where:
  L-Ser = L-serine zwitterion
  ETA = ethanolaminium(1+)
  Homologues of Serine decarboxylase = any of HUMLU_pri_001993F.g1.t1, HUMLU_pri_003246F.g22.t2, HUMLU_pri_009312F.g3.t1
Next: step 2

Reaction 2: ethanolamine+ATP->phosphoryl-ethanolamine+ADP
Reaction: ETA + ATP → PETA + ADP
Location: cytosol
Enzyme or catalyst: Homologues of Ethanolamine kinase, ethanolamine kinase activity (EC 2.7.1.82)
Where:
  PETA = O-phosphoethanolamine
  Homologues of Ethanolamine kinase = any of HUMLU_pri_002892F.g25.t1, HUMLU_pri_008834F.g1.t1
Next: step 3

Reaction 3: phosphoryl-ethanolamine+SAM->N-methylethanolamine phosphate+SAH
Reaction: PETA + AdoMet → N-methylethanolamine phosphate + AdoHcy
Location: cytosol
Where:
  AdoMet = S-adenosyl-L-methionine zwitterion
  AdoHcy = S-adenosyl-L-homocysteine zwitterion
Next: step 4

Reaction 4: N-methylethanolamine phosphate+SAM->N-dimethylethanolamine phosphate+SAH
Reaction: N-methylethanolamine phosphate + AdoMet → N,N-dimethylethanolamine phosphate + AdoHcy
Location: cytosol
Enzyme or catalyst: Homologues of Phosphoethanolamine N-methyltransferase, phosphoethanolamine N-methyltransferase activity (EC 2.1.1.103)
Where:
  Homologues of Phosphoethanolamine N-methyltransferase = any of HUMLU_pri_001270F.g51.t2, HUMLU_pri_001270F.g53.t1, HUMLU_pri_000823F.g28.t1, HUMLU_pri_000823F.g30.t1
Next: step 5

Reaction 5: N-dimethylethanolamine phosphate+SAM->phosphoryl-choline+SAH
Reaction: N,N-dimethylethanolamine phosphate + AdoMet → ChoP + AdoHcy
Location: cytosol
Where:
  ChoP = phosphocholine

Members (9): HUMLU_pri_000823F.g28.t1, HUMLU_pri_000823F.g30.t1, HUMLU_pri_001270F.g51.t2, HUMLU_pri_001270F.g53.t1, HUMLU_pri_001993F.g1.t1, HUMLU_pri_002892F.g25.t1, HUMLU_pri_003246F.g22.t2, HUMLU_pri_008834F.g1.t1, HUMLU_pri_009312F.g3.t1